Butanoate metabolism - Neobacillus mesonae
KEGG pathway nmk00650
Organism: Neobacillus mesonae (Prokaryotes > Bacteria > Bacilli > Neobacillus)
Projected from a reference pathway through KEGG orthologs, so not all of it need apply to this organism.
Class: Metabolism > Carbohydrate metabolism

GABA (gamma-Aminobutyrate) shunt (module M00027, partly present)
1) L-Glutamate => 4-Aminobutanoate. Reaction R00261. No gene is listed for this step.
2) 4-Aminobutanoate <=> Succinate semialdehyde. 4-Aminobutanoate + 2-Oxoglutarate <=> Succinate semialdehyde + L-Glutamate (R01648, EC 2.6.1.19). Catalysed by 4-aminobutyrate aminotransferase / (S)-3-amino-2-methylpropionate transaminase / 5-aminovalerate transaminase: CHR53_04680, gabT (CHR53_14265), CHR53_15390, CHR53_22125.
3) Succinate semialdehyde => Succinate. Succinate semialdehyde + NAD+ + H2O <=> Succinate + NADH + H+ (R00713, EC 1.2.1.16). Catalysed by succinate-semialdehyde dehydrogenase / glutarate-semialdehyde dehydrogenase: gabD (CHR53_04685), gabD (CHR53_10085), gabD (CHR53_15385), gabD (CHR53_22120), gabD (CHR53_26270). Alternatively: Succinate semialdehyde + NADP+ + H2O <=> Succinate + NADPH + H+ (R00714, EC 1.2.1.16, 1.2.1.79). Catalysed by succinate-semialdehyde dehydrogenase / glutarate-semialdehyde dehydrogenase: gabD.

Ketone body biosynthesis, acetyl-CoA => acetoacetate/3-hydroxybutyrate/acetone (module M00088, partly present)
1) Acetyl-CoA <=> Acetoacetyl-CoA. 2 Acetyl-CoA <=> CoA + Acetoacetyl-CoA (R00238, EC 2.3.1.9). Catalysed by acetyl-CoA C-acetyltransferase: CHR53_19260, CHR53_26330, CHR53_24525, CHR53_27225.
2) Acetoacetyl-CoA + Acetyl-CoA => (S)-3-Hydroxy-3-methylglutaryl-CoA. Reaction R01978. No gene is listed for this step.
3) (S)-3-Hydroxy-3-methylglutaryl-CoA => Acetoacetate + Acetyl-CoA. (S)-3-Hydroxy-3-methylglutaryl-CoA <=> Acetyl-CoA + Acetoacetate (R01360, EC 4.1.3.4). Catalysed by hydroxymethylglutaryl-CoA lyase: CHR53_19265.
4) Acetoacetate <=> (R)-3-Hydroxybutanoate. (R)-3-Hydroxybutanoate + NAD+ <=> Acetoacetate + NADH + H+ (R01361, EC 1.1.1.30). Catalysed by 3-hydroxybutyrate dehydrogenase: CHR53_13730, CHR53_24850.
5) From the product of step 3: Acetoacetate => Acetone. Reaction R01366. No gene is listed for this step.

Further reactions
* Acetoacetyl-CoA <=> Acetoacetate. Acetoacetyl-CoA + Acetate <=> Acetoacetate + Acetyl-CoA (R01359, EC 2.8.3.8). Catalysed by acetate CoA/acetoacetate CoA-transferase alpha subunit: CHR53_18225; acetate CoA/acetoacetate CoA-transferase beta subunit: CHR53_18220.
* Acetoacetate => Acetoacetyl-CoA. ATP + Acetoacetate + CoA <=> AMP + Diphosphate + Acetoacetyl-CoA (R01357, EC 6.2.1.16). Catalysed by acetoacetyl-CoA synthetase: CHR53_11570.
* Succinate <=> Fumarate. Quinone + Succinate <=> Hydroquinone + Fumarate (R02164, EC 1.3.5.1). Catalysed by succinate dehydrogenase flavoprotein subunit: CHR53_20985; succinate dehydrogenase iron-sulfur subunit: CHR53_20980; succinate dehydrogenase cytochrome b subunit: CHR53_20990.
* (R)-Malate <=> Pyruvate. (R)-Malate + NAD+ <=> Pyruvate + CO2 + NADH + H+ (R00215, EC 1.1.1.83). Catalysed by tartrate dehydrogenase/decarboxylase / D-malate dehydrogenase: CHR53_02275.
* Pyruvate => (S)-2-Acetolactate. (S)-2-Acetolactate + CO2 <=> 2 Pyruvate (R00226, EC 2.2.1.6). Catalysed by acetolactate synthase I/II/III large subunit: CHR53_02145, CHR53_03875, ilvB (CHR53_05760), CHR53_13590, CHR53_14260, CHR53_26135, ilvB (CHR53_23735); acetolactate synthase I/III small subunit: CHR53_05755.
* (R)-Acetoin <=> (R,R)-Butane-2,3-diol. (R,R)-Butane-2,3-diol + NAD+ <=> (R)-Acetoin + NADH + H+ (R02946, EC 1.1.1.4). Catalysed by meso-butanediol dehydrogenase / (S,S)-butanediol dehydrogenase / diacetyl reductase: CHR53_03940.
* Diacetyl => (R)-Acetoin. (R)-Acetoin + NAD+ <=> Diacetyl + NADH + H+ (R02855, EC 1.1.1.303). Catalysed by meso-butanediol dehydrogenase / (S,S)-butanediol dehydrogenase / diacetyl reductase: CHR53_03940.
* Diacetyl => (S)-Acetoin. Diacetyl + NADH + H+ <=> (S)-Acetoin + NAD+ (R09078, EC 1.1.1.304). Catalysed by meso-butanediol dehydrogenase / (S,S)-butanediol dehydrogenase / diacetyl reductase: CHR53_03940.
* (S)-Acetoin <=> (S,S)-Butane-2,3-diol. (S,S)-Butane-2,3-diol + NAD+ <=> (S)-Acetoin + NADH + H+ (R03707, EC 1.1.1.76). Catalysed by meso-butanediol dehydrogenase / (S,S)-butanediol dehydrogenase / diacetyl reductase: CHR53_03940.
* Pyruvate => Acetyl-CoA. 2 Reduced ferredoxin + Acetyl-CoA + CO2 + 2 H+ <=> 2 Oxidized ferredoxin + Pyruvate + CoA (R01196, EC 1.2.7.1, 1.2.7.11). Catalysed by pyruvate ferredoxin oxidoreductase alpha subunit: CHR53_08635; pyruvate ferredoxin oxidoreductase gamma subunit: CHR53_08630; 2-oxoglutarate/2-oxoacid ferredoxin oxidoreductase subunit alpha: CHR53_09920; 2-oxoglutarate/2-oxoacid ferredoxin oxidoreductase subunit beta: CHR53_09925.
* Butanal => Butanoyl-CoA. Butanal + CoA + NAD+ <=> Butanoyl-CoA + NADH + H+ (R01172, EC 1.2.1.10). Catalysed by acetaldehyde dehydrogenase (acetylating): CHR53_16755, CHR53_16875.
* Butanoyl-CoA <=> Butanoylphosphate. Butanoyl-CoA + Orthophosphate <=> CoA + Butanoylphosphate (R01174, EC 2.3.1.19). Catalysed by phosphate butyryltransferase: CHR53_19435.
* Butanoyl-CoA => Crotonoyl-CoA. Butanoyl-CoA + FAD <=> FADH2 + Crotonoyl-CoA (R01175, EC 1.3.8.1). Catalysed by butyryl-CoA dehydrogenase: CHR53_27210.
* Butanoyl-CoA <=> Butanoic acid. Butanoyl-CoA + Acetate <=> Butanoic acid + Acetyl-CoA (R01179, EC 2.8.3.8). Catalysed by acetate CoA/acetoacetate CoA-transferase alpha subunit: CHR53_18225; acetate CoA/acetoacetate CoA-transferase beta subunit: CHR53_18220.
* Butanoic acid <=> Butanoylphosphate. ATP + Butanoic acid <=> ADP + Butanoylphosphate (R01688, EC 2.7.2.7). Catalysed by butyrate kinase: CHR53_19425.
* Crotonoyl-CoA <=> (S)-3-Hydroxybutanoyl-CoA. (S)-3-Hydroxybutanoyl-CoA <=> Crotonoyl-CoA + H2O (R03026, EC 4.2.1.150, 4.2.1.17). Catalysed by enoyl-CoA hydratase: CHR53_20310; short-chain-enoyl-CoA hydratase: CHR53_07965, CHR53_20285.
* (S)-3-Hydroxybutanoyl-CoA <=> Acetoacetyl-CoA. (S)-3-Hydroxybutanoyl-CoA + NAD+ <=> Acetoacetyl-CoA + NADH + H+ (R01975, EC 1.1.1.35). Catalysed by 3-hydroxyacyl-CoA dehydrogenase: CHR53_22815.
* (S)-3-Hydroxybutanoyl-CoA <=> Acetoacetyl-CoA. (S)-3-Hydroxybutanoyl-CoA + NADP+ <=> Acetoacetyl-CoA + NADPH + H+ (R01976, EC 1.1.1.157). Catalysed by 3-hydroxybutyryl-CoA dehydrogenase: CHR53_20295, CHR53_26340, CHR53_27220.
* (R)-3-Hydroxybutanoyl-CoA <=> Crotonoyl-CoA. (R)-3-Hydroxybutanoyl-CoA <=> Crotonoyl-CoA + H2O (R03027, EC 4.2.1.55). Catalysed by 3-hydroxybutyryl-CoA dehydratase: CHR53_02825, CHR53_21220.
* (R)-3-Hydroxybutanoyl-CoA <=> Poly-beta-hydroxybutyrate. n (R)-3-Hydroxybutanoyl-CoA <=> Poly-beta-hydroxybutyrate + n CoA (R04254, EC 2.3.1.304). Catalysed by poly[(R)-3-hydroxyalkanoate] polymerase subunit PhaC: CHR53_14580.
* Succinyl-CoA <=> Succinate. Succinyl-CoA + Acetate <=> Acetyl-CoA + Succinate (R10343, EC 2.8.3.18). Catalysed by succinyl-CoA:acetate CoA-transferase: CHR53_03170.
* meso-2,3-Butanediol <=> (R)-Acetoin. meso-2,3-Butanediol + NAD+ <=> (R)-Acetoin + NADH + H+ (R10505, EC 1.1.1.-). Catalysed by meso-butanediol dehydrogenase / (S,S)-butanediol dehydrogenase / diacetyl reductase: CHR53_03940.

Compounds on the reference map, across all species
Pyruvate; Acetyl-CoA; L-Glutamate; 2-Oxoglutarate; Succinate; Succinyl-CoA; Fumarate; Methanol; Butanoyl-CoA; Acetoacetate; Acetone; Succinate semialdehyde; Butanoic acid; Acetoacetyl-CoA; 4-Aminobutanoate; (S)-3-Hydroxy-3-methylglutaryl-CoA; (R)-Malate; Diacetyl; (R)-Acetoin; Crotonoyl-CoA; 4-Hydroxybutanoic acid; (R)-3-Hydroxybutanoate; (S)-3-Hydroxybutanoyl-CoA; Maleic acid; Butanal; (S)-Acetoin; Propan-2-ol; Vinylacetyl-CoA; Glutaconyl-1-CoA; Butanoylphosphate; 2-Hydroxyglutarate; (R,R)-Butane-2,3-diol; (S,S)-Butane-2,3-diol; 2-Hydroxyglutaryl-CoA; (R)-3-Hydroxybutanoyl-CoA; (R)-3-((R)-3-Hydroxybutanoyloxy)butanoate; (S)-2-Acetolactate; 1-Butanol; Poly-beta-hydroxybutyrate; 3-Butynoate; 3-Butyn-1-al; 3-Butyn-1-ol; 4-Hydroxybutyryl-CoA; Methyl acetate; meso-2,3-Butanediol; Propane; Butane

Related pathways
* Glycolysis / Gluconeogenesis; Citrate cycle (TCA cycle); Alanine, aspartate and glutamate metabolism; Arginine and proline metabolism; Pyruvate metabolism; Vitamin B6 metabolism
